A KEGG organism pathway
Organism: Bacillaceae bacterium IKA-2 (Prokaryotes > Bacteria > Bacilli > unclassified Bacillaceae)
The steps and any description are KEGG's general ones. This genome's genes are matched to them by orthology.
Only part of this genome's gene assignments is listed here.

## Genes
trpE (RJD24_06285): anthranilate synthase component I [K01657; EC 4.1.3.27]
RJD24_09600: ABC transporter ATP-binding protein [K01995]
RJD24_15265: ABC transporter ATP-binding protein [K01995]
RJD24_09595: substrate-binding domain-containing protein [K01999]
RJD24_15245: ABC transporter substrate-binding protein [K01999]
RJD24_17615: ABC transporter substrate-binding protein [K02055]
secA (RJD24_19410): preprotein translocase subunit SecA [K03070; EC 7.4.2.8]
secE (RJD24_00715): preprotein translocase subunit SecE [K03073]
secG (RJD24_19175): preprotein translocase subunit SecG [K03075]
secY (RJD24_00540): preprotein translocase subunit SecY [K03076]
ffh (RJD24_13580): signal recognition particle subunit SRP54 [K03106; EC 3.6.5.4]
ftsY (RJD24_13590): fused signal recognition particle receptor [K03110]
yajC (RJD24_03830): preprotein translocase subunit YajC [K03210]
spoIIIJ (RJD24_01405): YidC/Oxa1 family membrane protein insertase [K03217]
yidC (RJD24_10740): YidC/Oxa1 family membrane protein insertase [K03217]
hfq (RJD24_12940): host factor-I protein [K03666]
spo0A (RJD24_05160): two-component system, response regulator, stage 0 sporulation protein A [K07699]
ribD (RJD24_05800): diaminohydroxyphosphoribosylaminopyrimidine deaminase / 5-amino-6-(5-phosphoribosylamino)uracil reductase [K11752; EC 3.5.4.26, 1.1.1.193]
secD (RJD24_03865): SecD/SecF fusion protein [K12257]
RJD24_17980: ABC transporter ATP-binding protein [K15583]

This pathway is Quorum sensing - Bacillaceae bacterium IKA-2.
KEGG pathway bbam02024
Class: Cellular Processes > Cellular community - prokaryotes

Quorum sensing (QS) is a regulatory system that allows bacteria to share information about cell density and adjust gene expression accordingly. All QS bacteria produce and release chemical signal molecules called autoinducers (AIs) that increase in concentration as a function of cell density. The most commonly studied AIs belong to one of the following three categories: acylated homoserine lactones, also referred to as AI-1, used by Gram-negative bacteria; peptide signals, used by Gram-positive bacteria; and AI-2, used by both Gram-negative and Gram-positive bacteria. QS can be divided into at least 4 steps: production of AIs by the bacterial cell; release of AIs, either actively or passively, into the surrounding environment; recognition of AIs by specific receptors; and leading to changes in gene regulation once they exceed a threshold concentration. The processes controlled by QS include virulence, competence, conjugation, antibiotic production, motility, sporulation, and biofilm formation.
